Organism: Rhodoferax koreensis. Proteins placed by automatic annotation (unreviewed entries).

Sub-pathway: (S)-allantoin from urate
Step 3 of 3: 2-oxo-4-hydroxy-4-carboxy-5-ureidoimidazoline decarboxylase (EC 4.1.1.97). Genes: RD110_23740 (A0A1P8K1F1)
  5-hydroxy-2-oxo-4-ureido-2,5-dihydro-1H-imidazole-5-carboxylate + H(+) = (S)-allantoin + CO2 [RHEA:26301]

Not placed at a step:
Other members. Genes: RD110_16705 (A0A1P8JY15)

Pathway: urate degradation (purine metabolism) in Rhodoferax koreensis.
